Organism: Ceratophyllum demersum
Source: MapMan bin assignment (PLAZA 5.0)

Factor (1):
CDE08G0661

Factor (1):
CDE11G0864

MapMan bin: Chromatin organisation > nucleosome remodeling > other chromatin remodeling activities > Rad5/16-like group
Identifier: 12.4.8.3
Parent bin: Chromatin organisation > nucleosome remodeling > other chromatin remodeling activities
Child terms with annotated genes: Chromatin organisation > nucleosome remodeling > other chromatin remodeling activities > Rad5/16-like group > chromatin remodeling factor (Rad5) (1); Chromatin organisation > nucleosome remodeling > other chromatin remodeling activities > Rad5/16-like group > chromatin remodeling factor (Ris1) (1)
